Cellular respiration > oxidative phosphorylation > cytochrome c reductase complex > component cytochrome c1
Spirodela polyrhiza, MapMan bin assignment (PLAZA 5.0)

Identifier: 2.4.3.2
Parent bin: Cellular respiration > oxidative phosphorylation > cytochrome c reductase complex

Genes assigned to this bin (1):
- Spipo1G0009200
